A KEGG organism pathway
Organism: Campylobacter devanensis (Prokaryotes > Bacteria > Campylobacterota > Campylobacter)
Genes are placed on KEGG's reference pathway by orthology. The organism may not use every step.

[Genes]
  ligA (CIGN_0762): DNA ligase (NAD+) [K01972; EC 6.5.1.2]
  dnaB (CIGN_0650): replicative DNA helicase [K02314; EC 5.6.2.3]
  dnaG (CIGN_0163): DNA primase [K02316; EC 2.7.7.101]
  dnaE (CIGN_1270): DNA polymerase III subunit alpha [K02337; EC 2.7.7.7]
  dnaN (CIGN_0002): DNA polymerase III subunit beta [K02338; EC 2.7.7.7]
  holA (CIGN_0913): DNA polymerase III subunit delta [K02340; EC 2.7.7.7]
  holB (CIGN_0760): DNA polymerase III subunit delta' [K02341; EC 2.7.7.7]
  dnaQ (CIGN_0851): DNA polymerase III subunit epsilon [K02342; EC 2.7.7.7]
  dnaX (CIGN_1378): DNA polymerase III subunit gamma/tau [K02343; EC 2.7.7.7]
  ssb (CIGN_0915): single-strand DNA-binding protein [K03111]
  rnhA (CIGN_0161): ribonuclease HI [K03469; EC 3.1.26.4]
  rnhB (CIGN_0008): ribonuclease HII [K03470; EC 3.1.26.4]

This pathway is DNA replication - Campylobacter devanensis.
KEGG pathway cdev03030
Class: Genetic Information Processing > Replication and repair
